Organism: Lotus japonicus
Source: MapMan bin assignment (PLAZA 5.0)

Genes assigned to this bin (5):
Lj2g0023443, Lj3g0011118, Lj3g0011996, Lj4g0022603, Lj5g0006496

MapMan bin: Protein modification > phosphorylation > TKL protein kinase superfamily > protein kinase (PERK-related)
Identifier: 18.4.1.32
Parent bin: Protein modification > phosphorylation > TKL protein kinase superfamily
